# Glycosaminoglycan degradation - Triticum dicoccoides (wild emmer wheat)
KEGG pathway tdc00531
Organism: Triticum dicoccoides (wild emmer wheat) (Eukaryotes > Plants > Monocots > Grass family)
Projected from a reference pathway through KEGG orthologs, so not all of it need apply to this organism.
Class: Metabolism > Glycan biosynthesis and metabolism

Keratan sulfate degradation (module M00079, partly present)
1. Keratan sulfate => (Gal)2 (GlcNAc)2 (S)3. Reaction R07805. No gene is listed for this step.
2. (Gal)2 (GlcNAc)2 (S)3 => (Gal)2 (GlcNAc)2 (S)2. Reaction R07806. No gene is listed for this step.
3. (Gal)2 (GlcNAc)2 (S)2 => (Gal)1 (GlcNAc)2 (S)2. G01977 + H2O <=> G13073 + D-Galactose (R07807, EC 3.2.1.23). Catalysed by beta-galactosidase: 119288626, 119349209.
4. (Gal)1 (GlcNAc)2 (S)2 => (Gal)1 (GlcNAc)2 (S)1. Reaction R07808. No gene is listed for this step.
5. (Gal)1 (GlcNAc)2 (S)1 => (Gal)1 (GlcNAc)1 (S)1. G13074 + H2O <=> G01391 + N-Acetyl-D-glucosamine (R07809, EC 3.2.1.52). Catalysed by hexosaminidase: 119269908, 119277914, 119279607, 119284957, 119291182, 119318387, 119344000, 119359194, 119360858, 119367595.
  Alternative to steps 4-5: (Gal)1 (GlcNAc)2 (S)2 => (Gal)1 (GlcNAc)1 (S)1. G13073 + H2O <=> G01391 + N-Acetyl-D-glucosamine 6-sulfate (R07810, EC 3.2.1.52). Catalysed by hexosaminidase: 119269908, 119277914, 119279607, 119284957, 119291182, 119318387, 119344000, 119359194, 119360858, 119367595.

Further reactions
  Heparan sulfate <=> (GlcA)2 (GlcN)1 (GlcNAc)1 (LIdoA)1 (S)4. Heparan sulfate + H2O <=> Heparan sulfate + G13034 (R07811, EC 3.2.1.166). Catalysed by heparanase: 119284894, 119291241, 119299596, 119307664, 119318364, 119324056, 119329056, 119336914, 119357750, 119360787.
  (GlcA)2 (GlcN)1 (GlcNAc)1 (S)2 => (GlcA)2 (GlcNAc)2 (S)2. Acetyl-CoA + G13037 <=> CoA + G13038 (R07815, EC 2.3.1.78). Catalysed by heparan-alpha-glucosaminide N-acetyltransferase: 119283615, 119292543, 119326770, 119367454.
  (GlcA)2 (GlcNAc)2 (S)2 => (GlcA)2 (GlcNAc)1 (S)2. G13038 + H2O <=> G13039 + N-Acetyl-D-glucosamine (R07816, EC 3.2.1.50). Catalysed by alpha-N-acetylglucosaminidase: 119303246, 119311918, 119356810, 119366047.
